A KEGG organism pathway
Organism: Actinomyces lilanjuaniae (Prokaryotes > Bacteria > Actinomycetota > Actinomyces)
The steps and any description are KEGG's general ones. This genome's genes are matched to them by orthology.
Only part of this genome's gene assignments is listed here.

Reactions:
* GTP => 2,5-Diamino-6-(5-phospho-D-ribosylamino)pyrimidin-4(3H)-one. GTP + 4 H2O <=> Formate + 2,5-Diamino-6-(5-phospho-D-ribosylamino)pyrimidin-4(3H)-one + 2 Orthophosphate (R00425, EC 3.5.4.25). Catalysed by 3,4-dihydroxy 2-butanone 4-phosphate synthase / GTP cyclohydrolase II: ribA (D5R93_10620).
* 2,5-Diamino-6-(5-phospho-D-ribosylamino)pyrimidin-4(3H)-one => 5-Amino-6-(5'-phosphoribosylamino)uracil. 2,5-Diamino-6-(5-phospho-D-ribosylamino)pyrimidin-4(3H)-one + H2O <=> 5-Amino-6-(5'-phosphoribosylamino)uracil + Ammonia (R03459, EC 3.5.4.26). Catalysed by diaminohydroxyphosphoribosylaminopyrimidine deaminase / 5-amino-6-(5-phosphoribosylamino)uracil reductase: ribD (D5R93_10630).
* 5-Amino-6-(5'-phosphoribosylamino)uracil => 5-Amino-6-(5'-phospho-D-ribitylamino)uracil. 5-Amino-6-(5'-phospho-D-ribitylamino)uracil + NADP+ <=> 5-Amino-6-(5'-phosphoribosylamino)uracil + NADPH + H+ (R03458, EC 1.1.1.193). Catalysed by diaminohydroxyphosphoribosylaminopyrimidine deaminase / 5-amino-6-(5-phosphoribosylamino)uracil reductase: ribD.
* D-Ribulose 5-phosphate => L-3,4-Dihydroxybutan-2-one 4-phosphate. D-Ribulose 5-phosphate <=> L-3,4-Dihydroxybutan-2-one 4-phosphate + Formate (R07281, EC 4.1.99.12). Catalysed by 3,4-dihydroxy 2-butanone 4-phosphate synthase / GTP cyclohydrolase II: ribA.
* Riboflavin => FMN. ATP + Riboflavin <=> ADP + FMN (R00549, EC 2.7.1.26). Catalysed by riboflavin kinase / FMN adenylyltransferase: D5R93_04955.
* FMN => FAD. ATP + FMN <=> Diphosphate + FAD (R00161, EC 2.7.7.2). Catalysed by riboflavin kinase / FMN adenylyltransferase: D5R93_04955.
* FMN => Reduced FMN. Reduced FMN + NADP+ <=> FMN + NADPH + H+ (R05706, EC 1.5.1.38). Catalysed by FMN reductase: D5R93_01065.

Name of this pathway: Riboflavin metabolism - Actinomyces lilanjuaniae
KEGG pathway alil00740
Class: Metabolism > Metabolism of cofactors and vitamins
